MapMan bin: Protein homeostasis > protein quality control > ribosome-associated chaperone activities
Species: Sequoiadendron giganteum
Database: MapMan bin assignment (PLAZA 5.0)
Identifier: 19.1.2
Parent bin: Protein homeostasis > protein quality control
Child terms with annotated genes: Protein homeostasis > protein quality control > ribosome-associated chaperone activities > NAC chaperone heterodimer (2); Protein homeostasis > protein quality control > ribosome-associated chaperone activities > co-chaperone (Jjj1) (1); Protein homeostasis > protein quality control > ribosome-associated chaperone activities > co-chaperone (ZRF) (1)

Protein homeostasis > protein quality control > ribosome-associated chaperone activities > NAC chaperone heterodimer (2):
SEGI_22070, SEGI_02157

Protein homeostasis > protein quality control > ribosome-associated chaperone activities > co-chaperone (Jjj1) (1):
SEGI_38744

Protein homeostasis > protein quality control > ribosome-associated chaperone activities > co-chaperone (ZRF) (1):
SEGI_05673
